Organism: Dianthus caryophyllus
Source: PlantRegMap
Method: promoter scan with the factor's binding motif, no further support

Genes with the motif in their promoter (1107):
Dca54323, Dca13613, Dca38110, Dca30866, Dca52679, Dca7560, Dca4985, Dca16993, Dca31316, Dca42944, Dca33355, Dca22319, Dca27358, Dca57416, Dca17725, Dca36201, Dca8270, Dca57013, Dca15507, Dca3239, Dca26322, Dca44388, Dca13171, Dca48266, Dca25074,
Dca42849, Dca15486, Dca41549, Dca20336, Dca44397, Dca37313, Dca21485, Dca53524, Dca9890, Dca18036, Dca16837, Dca43468, Dca14611, Dca46953, Dca52517, Dca33755, Dca16647, Dca51889, Dca31845, Dca60257, Dca26633, Dca26463, Dca59178, Dca47892, Dca4967,
Dca27483, Dca32559, Dca2550, Dca27103, Dca3980, Dca49001, Dca29474, Dca21539, Dca19088, Dca39627, Dca2567, Dca7022, Dca46747, Dca16300, Dca45469, Dca37711, Dca18937, Dca11859, Dca8297, Dca11815, Dca46571, Dca55765, Dca21154, Dca54971, Dca44244,
Dca15437, Dca22403, Dca42741, Dca15417, Dca36798, Dca713, Dca34092, Dca20179, Dca19944, Dca33047, Dca48850, Dca8306, Dca4841, Dca57782, Dca35376, Dca17079, Dca38307, Dca51121, Dca21823, Dca46939, Dca26275, Dca16933, Dca34844, Dca39357, Dca38718,
Dca59497, Dca17728, Dca18940, Dca13609, Dca42860, Dca18420, Dca13996, Dca18174, Dca10986, Dca56771, Dca33953, Dca42579, Dca34955, Dca45990, Dca32967, Dca12113, Dca39635, Dca4472, Dca54038, Dca1703, Dca39337, Dca41615, Dca51405, Dca13986, Dca21195,
Dca12442, Dca38197, Dca39348, Dca29534, Dca5825, Dca19642, Dca21697, Dca47490, Dca51354, Dca51271, Dca58230, Dca33158, Dca20531, Dca54234, Dca26446, Dca21757, Dca11982, Dca7322, Dca53572, Dca32036, Dca710, Dca9090, Dca32540, Dca40877, Dca50091,
Dca55120, Dca30668, Dca42829, Dca17304, Dca25624, Dca44157, Dca4140, Dca14930, Dca38352, Dca27719, Dca15379, Dca45949, Dca39328, Dca30664, Dca53043, Dca20304, Dca32423, Dca5451, Dca21402, Dca32265, Dca11008, Dca4831, Dca2871, Dca2043, Dca42353,
Dca55450, Dca37931, Dca56807, Dca46266, Dca2294, Dca13347, Dca26863, Dca24905, Dca48507, Dca62312, Dca60259, Dca27632, Dca57671, Dca45115, Dca44989, Dca30144, Dca8266, Dca9127, Dca910, Dca61001, Dca204, Dca39167, Dca29801, Dca31152, Dca39862,
Dca23632, Dca17811, Dca19794, Dca15489, Dca59151, Dca45190, Dca44716, Dca60111, Dca45246, Dca37219, Dca61154, Dca56983, Dca26691, Dca1986, Dca8547, Dca20047, Dca32775, Dca20014, Dca45277, Dca36486, Dca29663, Dca29826, Dca32342, Dca1589, Dca19359,
Dca25458, Dca55292, Dca511, Dca21795, Dca26622, Dca50025, Dca59107, Dca39015, Dca41221, Dca19292, Dca4719, Dca57201, Dca4337, Dca21817, Dca33054, Dca43751, Dca6875, Dca55325, Dca58347, Dca34136, Dca37727, Dca34940, Dca10195, Dca6018, Dca52021,
Dca2140, Dca50450, Dca439, Dca43144, Dca55490, Dca6764, Dca25221, Dca17404, Dca8755, Dca21698, Dca56959, Dca7263, Dca14097, Dca58683, Dca20703, Dca45802, Dca37708, Dca6699, Dca42274, Dca29790, Dca1215, Dca20348, Dca46176, Dca25995, Dca47305,
Dca4905, Dca40226, Dca42965, Dca55845, Dca429, Dca25466, Dca36704, Dca43443, Dca25423, Dca46243, Dca30598, Dca206, Dca60796, Dca27756, Dca47844, Dca24801, Dca48450, Dca57928, Dca45055, Dca45692, Dca38345, Dca51741, Dca7142, Dca44985, Dca57380,
Dca58855, Dca18311, Dca35505, Dca39686, Dca30860, Dca36740, Dca29773, Dca37249, Dca22802, Dca15134, Dca49866, Dca10974, Dca19018, Dca44368, Dca50999, Dca40701, Dca53697, Dca17376, Dca45420, Dca12867, Dca33056, Dca2472, Dca26993, Dca37896, Dca56254,
Dca29114, Dca10914, Dca33684, Dca47239, Dca43786, Dca28187, Dca25213, Dca30436, Dca55599, Dca10495, Dca15876, Dca7186, Dca46768, Dca2648, Dca49458, Dca17894, Dca15518, Dca11551, Dca6358, Dca29878, Dca8398, Dca39960, Dca47791, Dca21177, Dca34121,
Dca15130, Dca1318, Dca12613, Dca3784, Dca46762, Dca29122, Dca7963, Dca31236, Dca20987, Dca52473, Dca34842, Dca11308, Dca31628, Dca16780, Dca16147, Dca59298, Dca16880, Dca16225, Dca16304, Dca55401, Dca23964, Dca33337, Dca31079, Dca24286, Dca22125,
Dca1267, Dca9525, Dca19297, Dca23029, Dca41599, Dca35182, Dca11893, Dca41381, Dca39275, Dca26873, Dca16966, Dca25251, Dca44690, Dca21400, Dca19099, Dca48811, Dca34808, Dca7257, Dca1875, Dca49670, Dca51699, Dca54721, Dca8512, Dca11444, Dca19807,
Dca15747, Dca57847, Dca47337, Dca23665, Dca60559, Dca30041, Dca38543, Dca10170, Dca55314, Dca28647, Dca23429, Dca11181, Dca40432, Dca12187, Dca36926, Dca29422, Dca40346, Dca23218, Dca57112, Dca18854, Dca25368, Dca19833, Dca51787, Dca28568, Dca48080,
Dca45929, Dca54451, Dca3424, Dca13058, Dca61414, Dca17977, Dca55776, Dca45117, Dca14478, Dca8157, Dca61999, Dca33070, Dca27640, Dca35447, Dca51863, Dca61212, Dca8966, Dca55774, Dca55209, Dca60803, Dca52001, Dca35932, Dca55699, Dca3715, Dca39305,
Dca44660, Dca30380, Dca42784, Dca54849, Dca15465, Dca47184, Dca57524, Dca50231, Dca49831, Dca46965, Dca42471, Dca10873, Dca42759, Dca44905, Dca41788, Dca56845, Dca51241, Dca35162, Dca30139, Dca30440, Dca1061, Dca22491, Dca61766, Dca44377, Dca29384,
Dca31743, Dca26128, Dca36551, Dca16777, Dca51426, Dca51613, Dca54661, Dca27190, Dca54720, Dca24199, Dca9161, Dca23167, Dca47896, Dca26801, Dca51528, Dca31366, Dca48848, Dca4131, Dca54422, Dca29456, Dca29459, Dca47263, Dca10442, Dca50471, Dca50044,
Dca50855, Dca42252, Dca14847, Dca29822, Dca32840, Dca36258, Dca18030, Dca5698, Dca3128, Dca20080, Dca28308, Dca48278, Dca3186, Dca23434, Dca45572, Dca26927, Dca42321, Dca54775, Dca2015, Dca49864, Dca50246, Dca57389, Dca15181, Dca35596, Dca9261,
Dca38622, Dca30774, Dca48680, Dca38111, Dca33128, Dca28578, Dca12930, Dca1293, Dca35692, Dca39868, Dca62626, Dca40033, Dca26665, Dca21049, Dca22960, Dca46753, Dca43153, Dca53641, Dca59985, Dca19012, Dca3466, Dca39655, Dca53350, Dca19821, Dca52925,
Dca44261, Dca1206, Dca2679, Dca30298, Dca33170, Dca45482, Dca45082, Dca29521, Dca59448, Dca2919, Dca31469, Dca10886, Dca37335, Dca38548, Dca41294, Dca1699, Dca15180, Dca38804, Dca60793, Dca20712, Dca26568, Dca55213, Dca15495, Dca50177, Dca34708,
Dca24601, Dca21873, Dca14950, Dca33151, Dca35438, Dca47343, Dca19364, Dca47427, Dca35764, Dca10222, Dca17805, Dca31932, Dca4545, Dca17204, Dca20247, Dca44630, Dca14343, Dca29004, Dca34913, Dca13800, Dca20623, Dca57938, Dca19224, Dca56595, Dca33916,
Dca41503, Dca26293, Dca21696, Dca60177, Dca57373, Dca31759, Dca38704, Dca29071, Dca42029, Dca59347, Dca24497, Dca54858, Dca51031, Dca44812, Dca16823, Dca20977, Dca31810, Dca54570, Dca60607, Dca16587, Dca4693, Dca48354, Dca50332, Dca44448, Dca43252,
Dca41704, Dca806, Dca11320, Dca30330, Dca38325, Dca20965, Dca30259, Dca2437, Dca23285, Dca21342, Dca42972, Dca31038, Dca437, Dca41116, Dca11901, Dca24592, Dca26868, Dca27607, Dca50548, Dca8048, Dca27099, Dca19137, Dca52479, Dca10624, Dca62055,
Dca43677, Dca15650, Dca49467, Dca4061, Dca38582, Dca2676, Dca56122, Dca39833, Dca13995, Dca25040, Dca27028, Dca28723, Dca32679, Dca62384, Dca61062, Dca52808, Dca9314, Dca45815, Dca7371, Dca31319, Dca4473, Dca335, Dca62075, Dca52763, Dca43380,
Dca1750, Dca39884, Dca29072, Dca23312, Dca38994, Dca9350, Dca24755, Dca26530, Dca57023, Dca31212, Dca23541, Dca13982, Dca33659, Dca11621, Dca3337, Dca19650, Dca30266, Dca16783, Dca46361, Dca32059, Dca53112, Dca46614, Dca37826, Dca27262, Dca51740,
Dca14702, Dca50391, Dca29856, Dca18159, Dca6680, Dca607, Dca29136, Dca9356, Dca34003, Dca28823, Dca41670, Dca59285, Dca17810, Dca58251, Dca38611, Dca27343, Dca52741, Dca35443, Dca15485, Dca38431, Dca15049, Dca22727, Dca13365, Dca39918, Dca62187,
Dca53659, Dca49017, Dca20849, Dca12810, Dca41377, Dca19648, Dca51091, Dca6508, Dca19100, Dca31991, Dca10833, Dca30640, Dca30110, Dca24406, Dca27361, Dca43392, Dca45289, Dca14352, Dca25383, Dca38258, Dca28386, Dca43802, Dca12761, Dca38358, Dca40248,
Dca52605, Dca50209, Dca35789, Dca56596, Dca34307, Dca38672, Dca17513, Dca8285, Dca20298, Dca29731, Dca44394, Dca18262, Dca27489, Dca9386, Dca28945, Dca16286, Dca48711, Dca29859, Dca9708, Dca61114, Dca455, Dca54363, Dca16222, Dca59471, Dca38351,
Dca4434, Dca22834, Dca33207, Dca31084, Dca124, Dca5804, Dca15378, Dca4976, Dca34206, Dca15263, Dca33906, Dca29885, Dca49088, Dca44539, Dca4817, Dca57571, Dca32186, Dca57061, Dca35405, Dca8347, Dca15054, Dca8698, Dca53197, Dca26324, Dca21243,
Dca56225, Dca48108, Dca10060, Dca8284, Dca6456, Dca27427, Dca33267, Dca7083, Dca39579, Dca24382, Dca31703, Dca17184, Dca17460, Dca55766, Dca7793, Dca2428, Dca26700, Dca62021, Dca25771, Dca35452, Dca59531, Dca51469, Dca4023, Dca23140, Dca49133,
Dca41686, Dca5802, Dca38141, Dca36293, Dca3828, Dca3266, Dca20405, Dca17986, Dca34082, Dca14421, Dca38746, Dca31407, Dca17916, Dca35386, Dca56499, Dca12002, Dca50644, Dca14857, Dca8851, Dca7270, Dca15212, Dca56840, Dca21326, Dca12251, Dca20848,
Dca45633, Dca48200, Dca58056, Dca56990, Dca17255, Dca34174, Dca37651, Dca27079, Dca54679, Dca11251, Dca5829, Dca49578, Dca8884, Dca60424, Dca39842, Dca361, Dca21775, Dca13869, Dca13173, Dca17012, Dca50541, Dca49909, Dca17629, Dca36709, Dca33405,
Dca24765, Dca44884, Dca7422, Dca54872, Dca20821, Dca43543, Dca36059, Dca21816, Dca20502, Dca25571, Dca37962, Dca13288, Dca54521, Dca8383, Dca27606, Dca57663, Dca58763, Dca17954, Dca49145, Dca61115, Dca4191, Dca33709, Dca42307, Dca55779, Dca10824,
Dca42185, Dca466, Dca21927, Dca2198, Dca61921, Dca57273, Dca27627, Dca37535, Dca8731, Dca59526, Dca25915, Dca20367, Dca39135, Dca2655, Dca10395, Dca31802, Dca43792, Dca10330, Dca59050, Dca59461, Dca48372, Dca55598, Dca27315, Dca16072, Dca51347,
Dca32720, Dca37577, Dca51093, Dca46051, Dca18445, Dca10553, Dca23915, Dca37998, Dca28095, Dca52635, Dca31278, Dca995, Dca41797, Dca7004, Dca5003, Dca49073, Dca60297, Dca59046, Dca43398, Dca41958, Dca21327, Dca7499, Dca1325, Dca35480, Dca37860,
Dca44697, Dca44364, Dca38121, Dca7393, Dca56428, Dca13197, Dca46714, Dca30636, Dca11867, Dca14900, Dca30055, Dca49760, Dca13235, Dca39882, Dca21589, Dca54362, Dca32874, Dca23157, Dca57026, Dca48133, Dca36205, Dca55626, Dca49294, Dca33925, Dca17726,
Dca32750, Dca24154, Dca57412, Dca44551, Dca47552, Dca15366, Dca10685, Dca24337, Dca18094, Dca26635, Dca54498, Dca2217, Dca1607, Dca293, Dca24848, Dca6716, Dca35687, Dca12597, Dca19552, Dca4844, Dca23329, Dca49501, Dca18145, Dca25856, Dca11309,
Dca57361, Dca50958, Dca62484, Dca25259, Dca10705, Dca8825, Dca6064, Dca45032, Dca6819, Dca40626, Dca8652, Dca1602, Dca11679, Dca54290, Dca47241, Dca43868, Dca38490, Dca42761, Dca33191, Dca49847, Dca34709, Dca4881, Dca29455, Dca26690, Dca50526,
Dca32058, Dca53802, Dca51874, Dca44703, Dca12824, Dca3391, Dca12411, Dca16503, Dca34160, Dca57073, Dca3265, Dca44559, Dca3733, Dca11305, Dca12991, Dca42357, Dca7815, Dca25220, Dca22995, Dca7742, Dca1208, Dca5059, Dca38641, Dca36332, Dca52736,
Dca36481, Dca3965, Dca29225, Dca20950, Dca37126, Dca13634, Dca18505, Dca55344, Dca56606, Dca27385, Dca62427, Dca57003, Dca28606, Dca48247, Dca20866, Dca6615, Dca26792, Dca43145, Dca4596, Dca25206, Dca35888, Dca34936, Dca32762, Dca18328, Dca1488,
Dca25305, Dca21695, Dca21397, Dca16917, Dca44700, Dca24925, Dca26834, Dca16315, Dca28325, Dca37528, Dca32101, Dca10289, Dca59686, Dca1239, Dca57561, Dca6617, Dca56426, Dca26603, Dca23171, Dca24625, Dca26510, Dca20118, Dca30056, Dca34180, Dca22723,
Dca49142, Dca58294, Dca21807, Dca52388, Dca31900, Dca34933, Dca24139

Regulon: Dca51258 targets
